Organism: Aegilops tauschii
Source: MapMan bin assignment (PLAZA 5.0)

Genes assigned to this bin (1):
- AET1Gv20937300

MapMan bin: RNA processing > RNA surveillance > exosome complex > EXO9 core complex > component RRP41
Identifier: 16.4.1.1.2
Parent bin: RNA processing > RNA surveillance > exosome complex > EXO9 core complex
